Organism: Streptomyces aurantiacus JA 4570. Proteins placed by automatic annotation (unreviewed entries).

Other members. Genes: prcA (STRAU_1322, S3ZQC1), pafA (STRAU_1319, S3ZQZ1), pup (STRAU_1324, S3ZQZ8), prcB (STRAU_1911, S4A2S7), prcB (STRAU_1323, S4AVZ0)

Pathway: proteasomal Pup-dependent pathway (protein degradation) in Streptomyces aurantiacus JA 4570.
